A KEGG organism pathway
Organism: Shigella boydii CDC 3083-94 (serotype 18) (Prokaryotes > Bacteria > Enterobacteria > Shigella)
Projected from a reference pathway through KEGG orthologs, so not all of it need apply to this organism.

Reaction sequence 1 (genes listed for only part of it):
(1) Tetrahydrofolate <=> 5,10-Methylenetetrahydrofolate. 5,10-Methylenetetrahydrofolate + Glycine + H2O <=> Tetrahydrofolate + L-Serine (R00945, EC 2.1.2.1). Catalysed by glycine hydroxymethyltransferase: glyA (SbBS512_E2916).
(2) 5,10-Methylenetetrahydrofolate <=> 5,10-Methenyltetrahydrofolate. 5,10-Methylenetetrahydrofolate + NADP+ <=> 5,10-Methenyltetrahydrofolate + NADPH (R01220, EC 1.5.1.5). Catalysed by methylenetetrahydrofolate dehydrogenase (NADP+) / methenyltetrahydrofolate cyclohydrolase: folD (SbBS512_E0445).
(3) 5,10-Methenyltetrahydrofolate <=> 10-Formyltetrahydrofolate. 5,10-Methenyltetrahydrofolate + H2O <=> 10-Formyltetrahydrofolate + H+ (R01655, EC 3.5.4.9). Catalysed by methylenetetrahydrofolate dehydrogenase (NADP+) / methenyltetrahydrofolate cyclohydrolase: folD.
(4) 10-Formyltetrahydrofolate <=> Tetrahydrofolate. Reaction R00943. No gene is listed for this step.

Further reactions:
- 5-Methyltetrahydrofolate <=> Tetrahydrofolate. 5-Methyltetrahydrofolate + L-Homocysteine <=> Tetrahydrofolate + L-Methionine (R00946, EC 2.1.1.13). Catalysed by 5-methyltetrahydrofolate--homocysteine methyltransferase: SbBS512_E4513.
- Tetrahydrofolate <=> 5,10-Methylenetetrahydrofolate. [Protein]-S8-aminomethyldihydrolipoyllysine + Tetrahydrofolate <=> Dihydrolipoylprotein + 5,10-Methylenetetrahydrofolate + Ammonia (R04125, EC 2.1.2.10). Catalysed by glycine cleavage system T protein (aminomethyltransferase): gcvT (SbBS512_E3326).
- 5,10-Methylenetetrahydrofolate <=> Dihydrofolate. dUMP + 5,10-Methylenetetrahydrofolate <=> Dihydrofolate + dTMP (R02101, EC 2.1.1.45). Catalysed by thymidylate synthase: thyA (SbBS512_E3035).
- Dihydrofolate <=> Tetrahydrofolate. Tetrahydrofolate + NAD+ <=> Dihydrofolate + NADH + H+ (R00936, EC 1.5.1.3). Catalysed by dihydrofolate reductase: folA (SbBS512_E0042); dihydromonapterin reductase / dihydrofolate reductase: SbBS512_E1793.
- Dihydrofolate <=> Tetrahydrofolate. Tetrahydrofolate + NADP+ <=> Dihydrofolate + NADPH + H+ (R00939, EC 1.5.1.3). Catalysed by dihydrofolate reductase: folA; dihydromonapterin reductase / dihydrofolate reductase: SbBS512_E1793.
- 5,10-Methylenetetrahydrofolate => 5-Methyltetrahydrofolate. 5-Methyltetrahydrofolate + NAD+ <=> 5,10-Methylenetetrahydrofolate + NADH + H+ (R07168, EC 1.5.1.54). Catalysed by methylenetetrahydrofolate reductase (NADH): metF (SbBS512_E4428).
- 5,10-Methenyltetrahydrofolate => Folinic acid. Folinic acid <=> 5,10-Methenyltetrahydrofolate + H2O (R02300, EC 2.1.2.10). Catalysed by glycine cleavage system T protein (aminomethyltransferase): gcvT.
- Folinic acid => 5,10-Methenyltetrahydrofolate. ATP + Folinic acid + H+ <=> ADP + Orthophosphate + 5,10-Methenyltetrahydrofolate (R02301, EC 6.3.3.2). Catalysed by 5-formyltetrahydrofolate cyclo-ligase: SbBS512_E3332.
- 5,10-Methenyltetrahydrofolate => Tetrahydrofolate. 5'-Phosphoribosylglycinamide + 5,10-Methenyltetrahydrofolate + H2O <=> 5'-Phosphoribosyl-N-formylglycinamide + Tetrahydrofolate (R04326, EC 2.1.2.2). Catalysed by phosphoribosylglycinamide formyltransferase 1: purN (SbBS512_E2874).
- 10-Formyltetrahydrofolate => Tetrahydrofolate. 10-Formyltetrahydrofolate + H2O <=> Formate + Tetrahydrofolate (R00944, EC 3.5.1.10). Catalysed by formyltetrahydrofolate deformylase: purU (SbBS512_E1397).
- 10-Formyltetrahydrofolate => Tetrahydrofolate. L-Methionyl-tRNA + 10-Formyltetrahydrofolate <=> Tetrahydrofolate + N-Formylmethionyl-tRNA (R03940, EC 2.1.2.9). Catalysed by methionyl-tRNA formyltransferase: fmt (SbBS512_E3672).
- 10-Formyltetrahydrofolate <=> Tetrahydrofolate. 10-Formyltetrahydrofolate + 5'-Phosphoribosylglycinamide <=> Tetrahydrofolate + 5'-Phosphoribosyl-N-formylglycinamide (R04325, EC 2.1.2.2). Catalysed by phosphoribosylglycinamide formyltransferase 1: purN.
- 10-Formyltetrahydrofolate <=> Tetrahydrofolate. 10-Formyltetrahydrofolate + 1-(5'-Phosphoribosyl)-5-amino-4-imidazolecarboxamide <=> Tetrahydrofolate + 1-(5'-Phosphoribosyl)-5-formamido-4-imidazolecarboxamide (R04560, EC 2.1.2.3). Catalysed by phosphoribosylaminoimidazolecarboxamide formyltransferase / IMP cyclohydrolase: purH (SbBS512_E4498).
- Folate => Tetrahydrofolate. Tetrahydrofolate + 2 NAD+ <=> Folate + 2 NADH + 2 H+ (R00937, EC 1.5.1.3). Catalysed by dihydrofolate reductase: folA.
- Folate => Tetrahydrofolate. Tetrahydrofolate + 2 NADP+ <=> Folate + 2 NADPH + 2 H+ (R00940, EC 1.5.1.3). Catalysed by dihydrofolate reductase: folA.
- Folate <=> Dihydrofolate. Dihydrofolate + NAD+ <=> Folate + NADH + H+ (R02235, EC 1.5.1.3). Catalysed by dihydrofolate reductase: folA.
- Folate <=> Dihydrofolate. Dihydrofolate + NADP+ <=> Folate + NADPH + H+ (R02236, EC 1.5.1.3). Catalysed by dihydrofolate reductase: folA.

This pathway is One carbon pool by folate - Shigella boydii CDC 3083-94 (serotype 18).
KEGG pathway sbc00670
Class: Metabolism > Metabolism of cofactors and vitamins

Modules complete in this genome:
- Tetrahydrofolate biosynthesis, GTP => THF (M00126)
- Glycine cleavage system (M00621)
